Pathway: Linoleic acid metabolism - Tripterygium wilfordii (thunder duke vine)
KEGG pathway twl00591
Organism: Tripterygium wilfordii (thunder duke vine) (Eukaryotes > Plants > Eudicots > Bittersweet family)
Projected from a reference pathway through KEGG orthologs, so not all of it need apply to this organism.
Class: Metabolism > Lipid metabolism

Reactions:
  Phosphatidylcholine => Linoleate. Phosphatidylcholine + H2O <=> 1-Acyl-sn-glycero-3-phosphocholine + Linoleate (R07064, EC 3.1.1.4). Catalysed by secretory phospholipase A2: 120006318; TAG lipase / steryl ester hydrolase / phospholipase A2 / LPA acyltransferase: 119995164, 119998351.
  Linoleate => (9Z,11E)-(13S)-13-Hydroperoxyoctadeca-9,11-dienoic acid. Linoleate + Oxygen <=> (9Z,11E)-(13S)-13-Hydroperoxyoctadeca-9,11-dienoic acid (R03626, EC 1.13.11.12). Catalysed by lipoxygenase: 119996826, 120000534.
